Glutathione metabolism in Pollutimonas harenae

Class: Sulfur metabolism. Proteins placed by automatic annotation (unreviewed entries).

Member: gamma-glutamyltransferase (EC 2.3.2.2); glutathione gamma-glutamate hydrolase (EC 3.4.19.13). Genes: ggt (H0A62_13290, A0A853H3H0)
  an N-terminal (5-L-glutamyl)-[peptide] + an alpha-amino acid = 5-L-glutamyl amino acid + an N-terminal L-alpha-aminoacyl-[peptide] [RHEA:23904]
  an S-substituted glutathione + H2O = an S-substituted L-cysteinylglycine + L-glutamate [RHEA:59468]
  glutathione + H2O = L-cysteinylglycine + L-glutamate [RHEA:28807]
Member: glutathione gamma-glutamate hydrolase (EC 3.4.19.13); gamma-glutamyltransferase (EC 2.3.2.2). Genes: ggt (H0A62_06815, A0A853GYX8)
  glutathione + H2O = L-cysteinylglycine + L-glutamate [RHEA:28807]
  an N-terminal (5-L-glutamyl)-[peptide] + an alpha-amino acid = 5-L-glutamyl amino acid + an N-terminal L-alpha-aminoacyl-[peptide] [RHEA:23904]
  an S-substituted glutathione + H2O = an S-substituted L-cysteinylglycine + L-glutamate [RHEA:59468]
